RNA biosynthesis (part 1 of 2)
Davidia involucrata, MapMan bin assignment (PLAZA 5.0)

Identifier: 15
Child terms with annotated genes: RNA biosynthesis > DNA-dependent RNA polymerase (Pol) complexes (41); RNA biosynthesis > RNA polymerase I-dependent transcription (12); RNA biosynthesis > RNA polymerase II-dependent transcription (254); RNA biosynthesis > RNA polymerase III-dependent transcription (30); RNA biosynthesis > transcriptional regulation (2330); RNA biosynthesis > organelle machinery (79)

RNA biosynthesis > DNA-dependent RNA polymerase (Pol) complexes (41):
Dinv01617, Dinv03974, Dinv06204, Dinv07137, Dinv07557, Dinv08499, Dinv09257, Dinv09281, Dinv09344, Dinv09469, Dinv12651, Dinv15193, Dinv15751, Dinv17058, Dinv19174, Dinv22035, Dinv26418, Dinv27602, Dinv28474, Dinv29916, Dinv31892, Dinv32011, Dinv34318, Dinv35185, Dinv36249,
Dinv36671, Dinv37697, Dinv39017, Dinv39555, Dinv40146, Dinv40966, Dinv41638, Dinv42183, Dinv42686, Dinv43002, Dinv43095, Dinv43429, Dinv43978, Dinv44171, Dinv44302, Dinv44630

RNA biosynthesis > RNA polymerase I-dependent transcription (12):
Dinv03512, Dinv16498, Dinv16646, Dinv21190, Dinv23602, Dinv26821, Dinv28297, Dinv29349, Dinv30366, Dinv35828, Dinv39968, Dinv40214

RNA biosynthesis > RNA polymerase II-dependent transcription (254):
Dinv04656, Dinv15412, Dinv32963, Dinv31667, Dinv42560, Dinv08214, Dinv06519, Dinv21482, Dinv10670, Dinv39630, Dinv11871, Dinv41344, Dinv42501, Dinv42823, Dinv29757, Dinv30929, Dinv00491, Dinv09442, Dinv21889, Dinv13151, Dinv25661, Dinv26250, Dinv36536, Dinv23158, Dinv37845,
Dinv32179, Dinv23543, Dinv36480, Dinv25800, Dinv42377, Dinv15408, Dinv31538, Dinv31356, Dinv41388, Dinv38179, Dinv13486, Dinv36192, Dinv25801, Dinv10521, Dinv41520, Dinv18635, Dinv07241, Dinv42347, Dinv13155, Dinv18235, Dinv23441, Dinv42221, Dinv34561, Dinv29011, Dinv36880,
Dinv40080, Dinv25567, Dinv36960, Dinv09439, Dinv20752, Dinv25025, Dinv44973, Dinv31533, Dinv26909, Dinv29475, Dinv41985, Dinv17560, Dinv02126, Dinv37008, Dinv10078, Dinv41129, Dinv25723, Dinv10375, Dinv37666, Dinv27014, Dinv41903, Dinv38604, Dinv24235, Dinv33060, Dinv25934,
Dinv13684, Dinv17497, Dinv42346, Dinv37465, Dinv15742, Dinv08998, Dinv15990, Dinv15793, Dinv21224, Dinv33475, Dinv30160, Dinv37872, Dinv01907, Dinv00508, Dinv13451, Dinv37312, Dinv37783, Dinv39244, Dinv04380, Dinv31992, Dinv31432, Dinv07534, Dinv30416, Dinv40535, Dinv40086,
Dinv44073, Dinv44265, Dinv13959, Dinv30581, Dinv43816, Dinv20330, Dinv38980, Dinv10413, Dinv24635, Dinv09182, Dinv35785, Dinv39954, Dinv03972, Dinv40543, Dinv30328, Dinv25275, Dinv09611, Dinv31803, Dinv33620, Dinv03019, Dinv09649, Dinv23876, Dinv08153, Dinv39953, Dinv40538,
Dinv32296, Dinv20267, Dinv33723, Dinv44637, Dinv33835, Dinv24157, Dinv44552, Dinv03586, Dinv15143, Dinv31110, Dinv34746, Dinv16157, Dinv37967, Dinv12405, Dinv40427, Dinv05280, Dinv38470, Dinv18010, Dinv14585, Dinv37956, Dinv08700, Dinv08152, Dinv37242, Dinv36794, Dinv21122,
Dinv38383, Dinv04044, Dinv41526, Dinv38590, Dinv34819, Dinv09756, Dinv43815, Dinv08254, Dinv14838, Dinv04913, Dinv22487, Dinv24447, Dinv32483, Dinv34531, Dinv31590, Dinv20442, Dinv15367, Dinv10241, Dinv21285, Dinv36026, Dinv34967, Dinv10811, Dinv11048, Dinv42084, Dinv30674,
Dinv28782, Dinv24903, Dinv04405, Dinv44016, Dinv07544, Dinv17660, Dinv07398, Dinv36541, Dinv34527, Dinv34935, Dinv30993, Dinv09444, Dinv24641, Dinv30679, Dinv30073, Dinv30520, Dinv16141, Dinv41475, Dinv43277, Dinv36800, Dinv17046, Dinv29907, Dinv20302, Dinv43108, Dinv37619,
Dinv43233, Dinv11081, Dinv31993, Dinv21500, Dinv07531, Dinv03977, Dinv34633, Dinv14009, Dinv32706, Dinv42376, Dinv20758, Dinv04490, Dinv27220, Dinv16968, Dinv24497, Dinv40895, Dinv37865, Dinv11840, Dinv36902, Dinv14196, Dinv34082, Dinv15154, Dinv30436, Dinv23258, Dinv07537,
Dinv15791, Dinv08770, Dinv15961, Dinv42867, Dinv17400, Dinv16720, Dinv16926, Dinv24030, Dinv33423, Dinv34286, Dinv42877, Dinv07635, Dinv07271, Dinv10962, Dinv24396, Dinv40801, Dinv34334, Dinv30213, Dinv14524, Dinv43223, Dinv42990, Dinv42590, Dinv38382, Dinv04285, Dinv21902,
Dinv28784, Dinv01695, Dinv14375, Dinv30896

RNA biosynthesis > RNA polymerase III-dependent transcription (30):
- Dinv01179
- Dinv01847
- Dinv04036
- Dinv04318
- Dinv05658
- Dinv05659
- Dinv05881
- Dinv07186
- Dinv08128
- Dinv13445
- Dinv13486
- Dinv14585
- Dinv15687
- Dinv16188
- Dinv16849
- Dinv22133
- Dinv24388
- Dinv25037
- Dinv26434
- Dinv28114
- Dinv30229
- Dinv30672
- Dinv30673
- Dinv34332
- Dinv34333
- Dinv34358
- Dinv37008
- Dinv39963
- Dinv40311
- Dinv42376

RNA biosynthesis > transcriptional regulation (2330):
Dinv00217, Dinv00373, Dinv00576, Dinv00852, Dinv00883, Dinv00884, Dinv00885, Dinv01000, Dinv01005, Dinv01036, Dinv01092, Dinv01149, Dinv01227, Dinv01228, Dinv01258, Dinv01311, Dinv01433, Dinv01438, Dinv01440, Dinv01450, Dinv01509, Dinv01519, Dinv01624, Dinv01674, Dinv01846,
Dinv01855, Dinv01995, Dinv02064, Dinv02069, Dinv02073, Dinv02182, Dinv02185, Dinv02295, Dinv02298, Dinv02390, Dinv02420, Dinv02453, Dinv02465, Dinv02474, Dinv02538, Dinv02540, Dinv02577, Dinv02578, Dinv02607, Dinv02608, Dinv02609, Dinv02646, Dinv02659, Dinv02695, Dinv02701,
Dinv02732, Dinv02733, Dinv02742, Dinv02859, Dinv02899, Dinv03072, Dinv03199, Dinv03225, Dinv03226, Dinv03282, Dinv03342, Dinv03372, Dinv03401, Dinv03599, Dinv03608, Dinv03688, Dinv03733, Dinv03742, Dinv03877, Dinv03891, Dinv03921, Dinv03949, Dinv03953, Dinv04017, Dinv04022,
Dinv04049, Dinv04065, Dinv04075, Dinv04082, Dinv04142, Dinv04184, Dinv04185, Dinv04187, Dinv04188, Dinv04189, Dinv04190, Dinv04359, Dinv04362, Dinv04379, Dinv04414, Dinv04446, Dinv04452, Dinv04463, Dinv04472, Dinv04546, Dinv04575, Dinv04584, Dinv04611, Dinv04650, Dinv04732,
Dinv04774, Dinv04838, Dinv04845, Dinv04850, Dinv04987, Dinv05001, Dinv05036, Dinv05040, Dinv05043, Dinv05049, Dinv05059, Dinv05075, Dinv05086, Dinv05106, Dinv05162, Dinv05176, Dinv05192, Dinv05213, Dinv05235, Dinv05249, Dinv05268, Dinv05277, Dinv05325, Dinv05358, Dinv05397,
Dinv05425, Dinv05491, Dinv05497, Dinv05506, Dinv05508, Dinv05514, Dinv05563, Dinv05588, Dinv05612, Dinv05644, Dinv05655, Dinv05674, Dinv05727, Dinv05801, Dinv05802, Dinv05826, Dinv05836, Dinv05837, Dinv05939, Dinv05958, Dinv06057, Dinv06069, Dinv06121, Dinv06136, Dinv06147,
Dinv06149, Dinv06176, Dinv06236, Dinv06254, Dinv06257, Dinv06258, Dinv06337, Dinv06353, Dinv06440, Dinv06445, Dinv06447, Dinv06488, Dinv06518, Dinv06528, Dinv06530, Dinv06547, Dinv06578, Dinv06598, Dinv06758, Dinv06821, Dinv06851, Dinv06853, Dinv06854, Dinv06860, Dinv06871,
Dinv06943, Dinv06978, Dinv06986, Dinv06989, Dinv07033, Dinv07057, Dinv07067, Dinv07072, Dinv07087, Dinv07108, Dinv07112, Dinv07140, Dinv07193, Dinv07378, Dinv07417, Dinv07479, Dinv07518, Dinv07527, Dinv07588, Dinv07650, Dinv07663, Dinv07718, Dinv07758, Dinv07811, Dinv07859,
Dinv07860, Dinv07861, Dinv07867, Dinv07913, Dinv07983, Dinv07990, Dinv07992, Dinv08049, Dinv08065, Dinv08129, Dinv08161, Dinv08169, Dinv08297, Dinv08322, Dinv08323, Dinv08355, Dinv08361, Dinv08409, Dinv08434, Dinv08437, Dinv08445, Dinv08457, Dinv08561, Dinv08583, Dinv08594,
Dinv08646, Dinv08686, Dinv08710, Dinv08711, Dinv08733, Dinv08734, Dinv08756, Dinv08765, Dinv08788, Dinv08864, Dinv08873, Dinv08881, Dinv08893, Dinv08895, Dinv08947, Dinv08966, Dinv09094, Dinv09151, Dinv09170, Dinv09179, Dinv09300, Dinv09351, Dinv09358, Dinv09363, Dinv09388,
Dinv09396, Dinv09403, Dinv09408, Dinv09420, Dinv09436, Dinv09459, Dinv09479, Dinv09527, Dinv09556, Dinv09577, Dinv09651, Dinv09664, Dinv09679, Dinv09711, Dinv09767, Dinv09791, Dinv09797, Dinv09800, Dinv09866, Dinv09913, Dinv09940, Dinv10011, Dinv10013, Dinv10040, Dinv10052,
Dinv10059, Dinv10062, Dinv10063, Dinv10076, Dinv10098, Dinv10105, Dinv10106, Dinv10121, Dinv10229, Dinv10270, Dinv10296, Dinv10309, Dinv10310, Dinv10311, Dinv10314, Dinv10328, Dinv10334, Dinv10335, Dinv10443, Dinv10450, Dinv10484, Dinv10486, Dinv10489, Dinv10529, Dinv10537,
Dinv10549, Dinv10581, Dinv10588, Dinv10599, Dinv10600, Dinv10603, Dinv10613, Dinv10639, Dinv10640, Dinv10647, Dinv10681, Dinv10695, Dinv10728, Dinv10733, Dinv10829, Dinv10873, Dinv10875, Dinv10898, Dinv10905, Dinv10910, Dinv10948, Dinv11016, Dinv11068, Dinv11070, Dinv11071,
Dinv11100, Dinv11104, Dinv11107, Dinv11181, Dinv11186, Dinv11187, Dinv11189, Dinv11208, Dinv11220, Dinv11255, Dinv11263, Dinv11285, Dinv11305, Dinv11380, Dinv11382, Dinv11425, Dinv11471, Dinv11498, Dinv11501, Dinv11512, Dinv11513, Dinv11517, Dinv11522, Dinv11526, Dinv11527,
Dinv11528, Dinv11533, Dinv11542, Dinv11551, Dinv11552, Dinv11569, Dinv11587, Dinv11591, Dinv11622, Dinv11630, Dinv11667, Dinv11671, Dinv11674, Dinv11680, Dinv11684, Dinv11685, Dinv11688, Dinv11701, Dinv11720, Dinv11737, Dinv11796, Dinv11805, Dinv11814, Dinv11817, Dinv11922,
Dinv11991, Dinv12050, Dinv12088, Dinv12094, Dinv12100, Dinv12105, Dinv12112, Dinv12119, Dinv12134, Dinv12141, Dinv12161, Dinv12163, Dinv12183, Dinv12203, Dinv12242, Dinv12262, Dinv12271, Dinv12278, Dinv12281, Dinv12286, Dinv12320, Dinv12321, Dinv12323, Dinv12340, Dinv12351,
Dinv12463, Dinv12501, Dinv12529, Dinv12534, Dinv12537, Dinv12564, Dinv12588, Dinv12602, Dinv12604, Dinv12626, Dinv12647, Dinv12688, Dinv12737, Dinv12740, Dinv12741, Dinv12756, Dinv12796, Dinv12825, Dinv12841, Dinv12848, Dinv12852, Dinv12915, Dinv12931, Dinv12963, Dinv12998,
Dinv13020, Dinv13046, Dinv13066, Dinv13067, Dinv13088, Dinv13089, Dinv13106, Dinv13120, Dinv13154, Dinv13193, Dinv13196, Dinv13199, Dinv13235, Dinv13311, Dinv13364, Dinv13391, Dinv13392, Dinv13399, Dinv13457, Dinv13459, Dinv13464, Dinv13482, Dinv13513, Dinv13515, Dinv13518,
Dinv13521, Dinv13537, Dinv13569, Dinv13592, Dinv13611, Dinv13628, Dinv13636, Dinv13645, Dinv13715, Dinv13720, Dinv13733, Dinv13734, Dinv13753, Dinv13795, Dinv13834, Dinv13849, Dinv13909, Dinv13925, Dinv13938, Dinv13943, Dinv13978, Dinv13997, Dinv14032, Dinv14045, Dinv14104,
Dinv14116, Dinv14152, Dinv14165, Dinv14189, Dinv14209, Dinv14230, Dinv14241, Dinv14262, Dinv14269, Dinv14278, Dinv14282, Dinv14291, Dinv14292, Dinv14317, Dinv14327, Dinv14342, Dinv14378, Dinv14418, Dinv14457, Dinv14459, Dinv14466, Dinv14500, Dinv14533, Dinv14547, Dinv14548,
Dinv14564, Dinv14568, Dinv14569, Dinv14585, Dinv14588, Dinv14596, Dinv14619, Dinv14626, Dinv14629, Dinv14682, Dinv14692, Dinv14725, Dinv14777, Dinv14780, Dinv14789, Dinv14836, Dinv14848, Dinv14849, Dinv14875, Dinv14883, Dinv14889, Dinv14890, Dinv14924, Dinv14930, Dinv14937,
Dinv14939, Dinv14943, Dinv14958, Dinv14962, Dinv14964, Dinv14967, Dinv14980, Dinv14984, Dinv14996, Dinv14997, Dinv15022, Dinv15068, Dinv15101, Dinv15110, Dinv15129, Dinv15146, Dinv15188, Dinv15189, Dinv15190, Dinv15197, Dinv15227, Dinv15254, Dinv15261, Dinv15272, Dinv15290,
Dinv15296, Dinv15341, Dinv15361, Dinv15430, Dinv15455, Dinv15466, Dinv15472, Dinv15504, Dinv15512, Dinv15528, Dinv15556, Dinv15571, Dinv15579, Dinv15618, Dinv15668, Dinv15679, Dinv15686, Dinv15688, Dinv15718, Dinv15730, Dinv15764, Dinv15772, Dinv15776, Dinv15797, Dinv15799,
Dinv15811, Dinv15834, Dinv15840, Dinv15856, Dinv15861, Dinv15888, Dinv15947, Dinv15964, Dinv15967, Dinv15987, Dinv16008, Dinv16045, Dinv16150, Dinv16151, Dinv16219, Dinv16226, Dinv16228, Dinv16239, Dinv16325, Dinv16346, Dinv16350, Dinv16366, Dinv16367, Dinv16390, Dinv16395,
Dinv16428, Dinv16438, Dinv16466, Dinv16474, Dinv16475, Dinv16499, Dinv16502, Dinv16503, Dinv16504, Dinv16506, Dinv16509, Dinv16511, Dinv16576, Dinv16626, Dinv16647, Dinv16656, Dinv16658, Dinv16660, Dinv16662, Dinv16673, Dinv16678, Dinv16681, Dinv16694, Dinv16715, Dinv16716,
Dinv16739, Dinv16756, Dinv16767, Dinv16773, Dinv16783, Dinv16788, Dinv16852, Dinv16866, Dinv16867, Dinv16870, Dinv16873, Dinv16913, Dinv16971, Dinv17023, Dinv17024, Dinv17025, Dinv17026, Dinv17027, Dinv17081, Dinv17082, Dinv17084, Dinv17251, Dinv17253, Dinv17320, Dinv17328,
Dinv17330, Dinv17331, Dinv17337, Dinv17340, Dinv17342, Dinv17361, Dinv17365, Dinv17368, Dinv17371, Dinv17372, Dinv17387, Dinv17390, Dinv17423, Dinv17446, Dinv17449, Dinv17450, Dinv17460, Dinv17463, Dinv17466, Dinv17576, Dinv17582, Dinv17586, Dinv17610, Dinv17651, Dinv17755,
Dinv17768, Dinv17776, Dinv17809, Dinv17824, Dinv17830, Dinv17846, Dinv17852, Dinv17859, Dinv17862, Dinv17875, Dinv17995, Dinv18029, Dinv18060, Dinv18067, Dinv18078, Dinv18086, Dinv18097, Dinv18098, Dinv18110, Dinv18133, Dinv18153, Dinv18159, Dinv18161, Dinv18165, Dinv18190,
Dinv18229, Dinv18232, Dinv18249, Dinv18318, Dinv18338, Dinv18340, Dinv18345, Dinv18367, Dinv18384, Dinv18421, Dinv18434, Dinv18486, Dinv18499, Dinv18501, Dinv18530, Dinv18538, Dinv18542, Dinv18544, Dinv18547, Dinv18551, Dinv18612, Dinv18628, Dinv18666, Dinv18713, Dinv18726,
Dinv18728, Dinv18748, Dinv18751, Dinv18779, Dinv18787, Dinv18838, Dinv18858, Dinv18924, Dinv18944, Dinv18947, Dinv18949, Dinv18961, Dinv18984, Dinv19007, Dinv19016, Dinv19026, Dinv19029, Dinv19031, Dinv19039, Dinv19056, Dinv19062, Dinv19068, Dinv19075, Dinv19076, Dinv19099,
Dinv19106, Dinv19168, Dinv19197, Dinv19205, Dinv19231, Dinv19237, Dinv19326, Dinv19337, Dinv19338, Dinv19346, Dinv19392, Dinv19393, Dinv19394, Dinv19395, Dinv19403, Dinv19451, Dinv19474, Dinv19501, Dinv19528, Dinv19560, Dinv19567, Dinv19572, Dinv19573, Dinv19584, Dinv19585,
Dinv19591, Dinv19597, Dinv19608, Dinv19613, Dinv19626, Dinv19631, Dinv19637, Dinv19654, Dinv19668, Dinv19730, Dinv19733, Dinv19785, Dinv19815, Dinv19834, Dinv19835, Dinv19841, Dinv19860, Dinv19885, Dinv19886, Dinv19895, Dinv19902, Dinv19914, Dinv19927, Dinv19934, Dinv19940,
Dinv19946, Dinv19959, Dinv19960, Dinv19967, Dinv19977, Dinv19980, Dinv19994, Dinv20000, Dinv20020, Dinv20026, Dinv20072, Dinv20105, Dinv20146, Dinv20148, Dinv20181, Dinv20191, Dinv20201, Dinv20209, Dinv20223, Dinv20268, Dinv20289, Dinv20307, Dinv20348, Dinv20391, Dinv20411,
Dinv20434, Dinv20435, Dinv20436, Dinv20438, Dinv20439, Dinv20496, Dinv20497, Dinv20499, Dinv20501, Dinv20540, Dinv20542, Dinv20545, Dinv20546, Dinv20608, Dinv20613, Dinv20643, Dinv20651, Dinv20659, Dinv20689, Dinv20702, Dinv20713, Dinv20727, Dinv20764, Dinv20783, Dinv20821,
Dinv20941, Dinv20953, Dinv20961, Dinv20982, Dinv20990, Dinv21003, Dinv21056, Dinv21065, Dinv21085, Dinv21086, Dinv21092, Dinv21093, Dinv21115, Dinv21124, Dinv21125, Dinv21128, Dinv21134, Dinv21155, Dinv21171, Dinv21218, Dinv21230, Dinv21241, Dinv21246, Dinv21248, Dinv21269,
Dinv21286, Dinv21295, Dinv21299, Dinv21323, Dinv21336, Dinv21359, Dinv21394, Dinv21398, Dinv21411, Dinv21431, Dinv21432, Dinv21433, Dinv21449, Dinv21469, Dinv21550, Dinv21551, Dinv21554, Dinv21566, Dinv21581, Dinv21595, Dinv21597, Dinv21610, Dinv21621, Dinv21642, Dinv21643,
Dinv21654, Dinv21657, Dinv21662, Dinv21664, Dinv21669, Dinv21677, Dinv21678, Dinv21694, Dinv21701, Dinv21749, Dinv21753, Dinv21754, Dinv21755, Dinv21758, Dinv21777, Dinv21786, Dinv21821, Dinv21843, Dinv21852, Dinv21853, Dinv21894, Dinv21895, Dinv21899, Dinv21925, Dinv21942,
Dinv21955, Dinv21967, Dinv22015, Dinv22042, Dinv22043, Dinv22065, Dinv22066, Dinv22068, Dinv22113, Dinv22150, Dinv22159, Dinv22175, Dinv22180, Dinv22195, Dinv22236, Dinv22247, Dinv22312, Dinv22316, Dinv22318, Dinv22321, Dinv22335, Dinv22337, Dinv22338, Dinv22349, Dinv22365,
Dinv22375, Dinv22377, Dinv22390, Dinv22409, Dinv22412, Dinv22413, Dinv22414, Dinv22436, Dinv22437, Dinv22447, Dinv22450, Dinv22451, Dinv22466, Dinv22467, Dinv22484, Dinv22503, Dinv22504, Dinv22507, Dinv22663, Dinv22665, Dinv22745, Dinv22751, Dinv22773, Dinv22793, Dinv22794,
Dinv22886, Dinv22929, Dinv22964, Dinv23013, Dinv23014, Dinv23036, Dinv23037, Dinv23041, Dinv23044, Dinv23047, Dinv23063, Dinv23075, Dinv23108, Dinv23155, Dinv23166, Dinv23191, Dinv23203, Dinv23212, Dinv23214, Dinv23226, Dinv23231, Dinv23264, Dinv23265, Dinv23286, Dinv23300,
Dinv23306, Dinv23324, Dinv23327, Dinv23328, Dinv23336, Dinv23375, Dinv23376, Dinv23412, Dinv23417, Dinv23432, Dinv23434, Dinv23447, Dinv23448, Dinv23456, Dinv23464, Dinv23474, Dinv23477, Dinv23484, Dinv23492, Dinv23511, Dinv23513, Dinv23515, Dinv23593, Dinv23620, Dinv23696
